Organism: Chinchilla lanigera
Source: Rat Genome Database Pathway Ontology annotations
Evidence codes: ISO sequence orthology

Genes annotated directly (4):
- Gnai1 (G protein subunit alpha i1): ISO PMID:12890892
- Gnaq (G protein subunit alpha q): ISO PMID:12890892
- Hcrt (hypocretin neuropeptide precursor): ISO PMID:12890892
- Hcrtr2 (hypocretin receptor 2): ISO PMID:12890892

Pathway: orexin/hypocretin signaling pathway via orexin/hypocretin receptor 2
Orexin/hypocretin signaling through receptor 2 couples to Galphaq and the inhibitory Galphai classes of G proteins. Orexin/hypocretin receptor 2 binds both orexin A and B derived from the prepro-orexin precursor.
Identifier: PW:0000586
Parent terms: is a orexin/hypocretin signaling pathway
